Carbohydrate metabolism > oxidative pentose phosphate pathway > non-oxidative phase
Chara braunii, MapMan bin assignment (PLAZA 5.0)

Identifier: 3.9.2
Parent bin: Carbohydrate metabolism > oxidative pentose phosphate pathway
Child terms with annotated genes: Carbohydrate metabolism > oxidative pentose phosphate pathway > non-oxidative phase > ribose 5-phosphate isomerase (3); Carbohydrate metabolism > oxidative pentose phosphate pathway > non-oxidative phase > ribulose-phosphate 3-epimerase (1); Carbohydrate metabolism > oxidative pentose phosphate pathway > non-oxidative phase > transketolase (2); Carbohydrate metabolism > oxidative pentose phosphate pathway > non-oxidative phase > transaldolase (1)

Carbohydrate metabolism > oxidative pentose phosphate pathway > non-oxidative phase > ribose 5-phosphate isomerase (3):
CBR_g50124 CBR_g28662 CBR_g39237

Carbohydrate metabolism > oxidative pentose phosphate pathway > non-oxidative phase > ribulose-phosphate 3-epimerase (1):
CBR_g32434

Carbohydrate metabolism > oxidative pentose phosphate pathway > non-oxidative phase > transketolase (2):
CBR_g21248 CBR_g21246

Carbohydrate metabolism > oxidative pentose phosphate pathway > non-oxidative phase > transaldolase (1):
CBR_g51451
